One subsystem of Lelliottia_amnigena_S30_bc30_testmultiplegenomes (TheMEMOLab/SalmonMicrobialGenomeAtlas_SMGA), a genome-scale metabolic model of Lelliottia amnigena: 16 reactions and 17 genes.

- N-acetylneuraminate => N-acetyl-D-mannosamine + Pyruvate in the cytosol. N-Acetylneuraminate lyase (EC 4.1.3.3), encoded by Lelliottia_amnigena_S30_bc30__testmultiplegenomes.RAST.CDS.2690.
- N-acetyl-D-mannosamine + ATP => N-acetyl-D-mannosamine 6-phosphate(2-) + ADP + H+ in the cytosol. N-Acetyl-D-Mannosamine Kinase (EC 2.7.1.60), encoded by Lelliottia_amnigena_S30_bc30__testmultiplegenomes.RAST.CDS.2692.
- N-acetyl-D-mannosamine 6-phosphate(2-) <=> N-acetyl-D-glucosamine 6-phosphate(2-) in the cytosol. N-acetylmannosamine 6-phosphate epimerase (EC 5.1.3.9), encoded by Lelliottia_amnigena_S30_bc30__testmultiplegenomes.RAST.CDS.3155.
- N-acetyl-D-glucosamine 6-phosphate(2-) + H2O => Acetate + D-Glucosamine 6-phosphate in the cytosol. N-Acetylglucosamine-6-Phosphate Deacetylase (EC 3.5.1.25), encoded by Lelliottia_amnigena_S30_bc30__testmultiplegenomes.RAST.CDS.908.
- D-Glucosamine 6-phosphate + H2O => D-Fructose 6-phosphate + Ammonium in the cytosol. Glucosamine-6-Phosphate Deaminase (EC 3.5.99.6), encoded by Lelliottia_amnigena_S30_bc30__testmultiplegenomes.RAST.CDS.907.
- D-Fructose 6-phosphate + L-glutamine => D-Glucosamine 6-phosphate + L-glutamate in the cytosol. Glutamine-Fructose-6-Phosphate Transaminase (EC 2.6.1.16), encoded by Lelliottia_amnigena_S30_bc30__testmultiplegenomes.RAST.CDS.2145.
- H2O + UDP-N-acetyl-alpha-D-glucosamine(2-) <=> N-acetyl-D-mannosamine + H+ + UDP in the cytosol. UDP-N-acetyl-D-glucosamine 2-epimerase (Hydrolysis) (EC 3.2.1.183, 5.1.3.14, 5.1.3.7), encoded by Lelliottia_amnigena_S30_bc30__testmultiplegenomes.RAST.CDS.2310 or Lelliottia_amnigena_S30_bc30__testmultiplegenomes.RAST.CDS.2311.
- N-Acetyl-D-galactosamine 6-phosphate + H2O => Acetate + D-galactosamine-6-phosphate in the cytosol. N-acetylgalactosamine-6-phosphate amidohydrolase, encoded by Lelliottia_amnigena_S30_bc30__testmultiplegenomes.RAST.CDS.908.
- D-galactosamine-6-phosphate + H2O => Ammonium + D-Tagatose 6-phosphate in the cytosol. Galactosamine-6-phosphate deaminase, encoded by Lelliottia_amnigena_S30_bc30__testmultiplegenomes.RAST.CDS.2776.
- N,N-diacetylchitobiose + H2O <=> 2 N-acetyl-D-glucosamine in the cytosol. Hexosaminidase (EC 3.2.1.52), encoded by Lelliottia_amnigena_S30_bc30__testmultiplegenomes.RAST.CDS.1649 or Lelliottia_amnigena_S30_bc30__testmultiplegenomes.RAST.CDS.469.
- N-acetyl-D-glucosamine + ATP => N-acetyl-D-glucosamine 6-phosphate(2-) + ADP + H+ in the cytosol. N-Acetylglucosamine Kinase (EC 2.7.1.59), encoded by Lelliottia_amnigena_S30_bc30__testmultiplegenomes.RAST.CDS.456.
- N-Acetyl-D-glucosamine 1-phosphate + H+ + UTP => Diphosphate + UDP-N-acetyl-alpha-D-glucosamine(2-) in the cytosol. UDP-N-Acetylglucosamine Diphosphorylase (EC 2.7.7.23), encoded by Lelliottia_amnigena_S30_bc30__testmultiplegenomes.RAST.CDS.2146 and Lelliottia_amnigena_S30_bc30__testmultiplegenomes.RAST.CDS.2146.
- UDP-N-acetyl-alpha-D-glucosamine(2-) <=> UDP-N-acetyl-D-mannosamine in the cytosol. UDP-N-acetylglucosamine 2-epimerase (EC 5.1.3.14), encoded by Lelliottia_amnigena_S30_bc30__testmultiplegenomes.RAST.CDS.2310 or Lelliottia_amnigena_S30_bc30__testmultiplegenomes.RAST.CDS.2311.
- H2O + 2 NAD+ + UDP-N-acetyl-D-mannosamine => 3 H+ + 2 NADH + UDP-N-acetyl-D-mannosaminouronate in the cytosol. UDP-N-acetyl-D-mannosamine oxidoreductase (EC 1.1.1.336), encoded by Lelliottia_amnigena_S30_bc30__testmultiplegenomes.RAST.CDS.2312.
- (R)-3-Hydroxytetradecanoyl-[acyl-carrier protein] + UDP-N-acetyl-alpha-D-glucosamine(2-) <=> acyl carrier protein + UDP-3-O-(3-hydroxytetradecanoyl)-N-acetylglucosamine in the cytosol. UDP-N-acetylglucosamine acyltransferase (EC 2.3.1.129), encoded by Lelliottia_amnigena_S30_bc30__testmultiplegenomes.RAST.CDS.1334 or Lelliottia_amnigena_S30_bc30__testmultiplegenomes.RAST.CDS.485.
- Phosphoenolpyruvate + UDP-N-acetyl-alpha-D-glucosamine(2-) <=> phosphate + UDP-N-acetyl-3-O-(1-carboxyvinyl)-D-glucosamine in the cytosol. UDP-N-acetylglucosamine 1-carboxyvinyltransferase (EC 2.5.1.7), encoded by Lelliottia_amnigena_S30_bc30__testmultiplegenomes.RAST.CDS.2729.

Genes: Lelliottia_amnigena_S30_bc30__testmultiplegenomes.RAST.CDS.456, Lelliottia_amnigena_S30_bc30__testmultiplegenomes.RAST.CDS.2690, Lelliottia_amnigena_S30_bc30__testmultiplegenomes.RAST.CDS.908, Lelliottia_amnigena_S30_bc30__testmultiplegenomes.RAST.CDS.1649, Lelliottia_amnigena_S30_bc30__testmultiplegenomes.RAST.CDS.469, Lelliottia_amnigena_S30_bc30__testmultiplegenomes.RAST.CDS.3155, Lelliottia_amnigena_S30_bc30__testmultiplegenomes.RAST.CDS.2692, Lelliottia_amnigena_S30_bc30__testmultiplegenomes.RAST.CDS.907, Lelliottia_amnigena_S30_bc30__testmultiplegenomes.RAST.CDS.2776, Lelliottia_amnigena_S30_bc30__testmultiplegenomes.RAST.CDS.2145, Lelliottia_amnigena_S30_bc30__testmultiplegenomes.RAST.CDS.2312, Lelliottia_amnigena_S30_bc30__testmultiplegenomes.RAST.CDS.2310, Lelliottia_amnigena_S30_bc30__testmultiplegenomes.RAST.CDS.2311, Lelliottia_amnigena_S30_bc30__testmultiplegenomes.RAST.CDS.1334, Lelliottia_amnigena_S30_bc30__testmultiplegenomes.RAST.CDS.485, Lelliottia_amnigena_S30_bc30__testmultiplegenomes.RAST.CDS.2729, Lelliottia_amnigena_S30_bc30__testmultiplegenomes.RAST.CDS.2146

Subsystem: Aminosugar metabolism